A KEGG organism pathway
Organism: Psychroflexus sp. ALD_RP9 (Prokaryotes > Bacteria > Bacteroidota > Psychroflexus)
Projected from a reference pathway through KEGG orthologs, so not all of it need apply to this organism.
Only part of this genome's gene assignments is listed here.

Genes:
* IMZ30_03155: DNA-directed RNA polymerase subunit alpha [K03040; EC 2.7.7.6]
* rpoB (IMZ30_08225): DNA-directed RNA polymerase subunit beta [K03043; EC 2.7.7.6]
* rpoC (IMZ30_08230): DNA-directed RNA polymerase subunit beta' [K03046; EC 2.7.7.6]

The pathway described above: RNA polymerase - Psychroflexus sp. ALD_RP9
KEGG pathway psyd03020
Class: Genetic Information Processing > Transcription
